Glyoxylate cycle in Corallococcus aberystwythensis

Class: Carbohydrate metabolism. Proteins placed by automatic annotation (unreviewed entries).

Sub-pathway: (S)-malate from isocitrate
Step 2 of 2: malate synthase (EC 2.3.3.9). Genes: aceB (D7W81_14955, A0A3A8QDG7)
  glyoxylate + acetyl-CoA + H2O = (S)-malate + CoA + H(+) [RHEA:18181]
